A KEGG organism pathway
Organism: Paracoccus sanguinis (Prokaryotes > Bacteria > Alphaproteobacteria > Paracoccus)
The steps and any description are KEGG's general ones. This genome's genes are matched to them by orthology.

Reactions
UDP-glucose <=> UDP-glucuronate. UDP-glucose + H2O + 2 NAD+ <=> UDP-glucuronate + 2 NADH + 2 H+ (R00286, EC 1.1.1.22). Catalysed by UDPglucose 6-dehydrogenase: HGN31_10040.
D-Glucose 1-phosphate => UDP-glucose. UTP + D-Glucose 1-phosphate <=> Diphosphate + UDP-glucose (R00289, EC 2.7.7.9). Catalysed by UTP--glucose-1-phosphate uridylyltransferase: HGN31_04785.
D-Fructuronate <=> D-Mannonate. D-Mannonate + NAD+ <=> D-Fructuronate + NADH + H+ (R02454, EC 1.1.1.57). Catalysed by fructuronate reductase: HGN31_08080.
D-Mannonate <=> 2-Dehydro-3-deoxy-D-gluconate. D-Mannonate <=> 2-Dehydro-3-deoxy-D-gluconate + H2O (R05606, EC 4.2.1.8). Catalysed by mannonate dehydratase: uxuA (HGN31_06170).
D-Xylonate <=> 2-Dehydro-3-deoxy-D-xylonate. D-Xylonate <=> 2-Dehydro-3-deoxy-D-xylonate + H2O (R02429, EC 4.2.1.82). Catalysed by xylonate dehydratase: HGN31_05460.
2,5-Dioxopentanoate => 2-Oxoglutarate. 2,5-Dioxopentanoate + NADP+ + H2O <=> 2-Oxoglutarate + NADPH + H+ (R00264, EC 1.2.1.26). Catalysed by 2,5-dioxopentanoate dehydrogenase: HGN31_08375.
D-Ribulose 5-phosphate <=> D-Xylulose 5-phosphate (R01529, EC 5.1.3.1). Catalysed by ribulose-phosphate 3-epimerase: HGN31_10615.

The pathway described above: Pentose and glucuronate interconversions - Paracoccus sanguinis
KEGG pathway psan00040
Class: Metabolism > Carbohydrate metabolism
